A KEGG organism pathway
Organism: Faecalibacillus intestinalis (Prokaryotes > Bacteria > other Bacillota > Faecalibacillus)
The steps and any description are KEGG's general ones. This genome's genes are matched to them by orthology.

[Reactions]
- Phylloquinone => Phylloquinol. Phylloquinone + NADH + H+ <=> Phylloquinol + NAD+ (R03816, EC 1.6.5.2). Catalysed by NAD(P)H dehydrogenase (quinone): Fi14EGH31_08060, Fi14EGH31_08850.
- Menaquinone => Menaquinol. Menaquinone + H+ + NADH <=> Menaquinol + NAD+ (R02964, EC 1.6.5.2). Catalysed by NAD(P)H dehydrogenase (quinone): Fi14EGH31_08060, Fi14EGH31_08850.

Name of this pathway: Ubiquinone and other terpenoid-quinone biosynthesis - Faecalibacillus intestinalis
KEGG pathway fit00130
Class: Metabolism > Metabolism of cofactors and vitamins
